Organism: Manganibacter manganicus. Proteins placed by automatic annotation (unreviewed entries).

Sub-pathway: acetyl-CoA from acetate
Step 1 of 2: acetate kinase (EC 2.7.2.1). Genes: ackA (BFN67_17195, A0A1V8RRF2)
  acetate + ATP = acetyl phosphate + ADP [RHEA:11352]

Pathway: acetyl-CoA biosynthesis (metabolic intermediate biosynthesis) in Manganibacter manganicus.
